Glycolysis / Gluconeogenesis - Hyphococcus flavus
KEGG pathway hfl00010
Organism: Hyphococcus flavus (Prokaryotes > Bacteria > Alphaproteobacteria > Hyphococcus)
The steps and any description are KEGG's general ones. This genome's genes are matched to them by orthology.
Class: Metabolism > Carbohydrate metabolism

Glycolysis is the process of converting glucose into pyruvate and generating small amounts of ATP (energy) and NADH (reducing power). It is a central pathway that produces important precursor metabolites: six-carbon compounds of glucose-6P and fructose-6P and three-carbon compounds of glycerone-P, glyceraldehyde-3P, glycerate-3P, phosphoenolpyruvate, and pyruvate. Acetyl-CoA, another important precursor metabolite, is produced by oxidative decarboxylation of pyruvate. When the enzyme genes of this pathway are examined in completely sequenced genomes, the reaction steps of three-carbon compounds from glycerone-P to pyruvate form a conserved core module, which is found in almost all organisms and which sometimes contains operon structures in bacterial genomes. Gluconeogenesis is a synthesis pathway of glucose from noncarbohydrate precursors. It is essentially a reversal of glycolysis with minor variations of alternative paths.

## Gluconeogenesis, oxaloacetate => fructose-6P (module M00003, complete in this genome)
1) Oxaloacetate => Phosphoenolpyruvate. ATP + Oxaloacetate <=> ADP + Phosphoenolpyruvate + CO2 (R00341, EC 4.1.1.49). Catalysed by phosphoenolpyruvate carboxykinase (ATP): PUV54_07090.
2) Phosphoenolpyruvate <=> 2-Phospho-D-glycerate. 2-Phospho-D-glycerate <=> Phosphoenolpyruvate + H2O (R00658, EC 4.2.1.11). Catalysed by enolase 1/2/3: eno (PUV54_15620).
3) 2-Phospho-D-glycerate <=> 3-Phospho-D-glycerate (R01518, EC 5.4.2.11). Catalysed by 2,3-bisphosphoglycerate-dependent phosphoglycerate mutase: gpmA (PUV54_04270).
4) 3-Phospho-D-glycerate <=> 3-Phospho-D-glyceroyl phosphate. ATP + 3-Phospho-D-glycerate <=> ADP + 3-Phospho-D-glyceroyl phosphate (R01512, EC 2.7.2.3). Catalysed by phosphoglycerate kinase: PUV54_04245.
5) 3-Phospho-D-glyceroyl phosphate <=> D-Glyceraldehyde 3-phosphate. D-Glyceraldehyde 3-phosphate + Orthophosphate + NAD+ <=> 3-Phospho-D-glyceroyl phosphate + NADH + H+ (R01061, EC 1.2.1.12). Catalysed by glyceraldehyde 3-phosphate dehydrogenase (phosphorylating): gap (PUV54_04250).
6) D-Glyceraldehyde 3-phosphate <=> Glycerone phosphate (R01015, EC 5.3.1.1). Catalysed by triosephosphate isomerase (TIM): tpiA (PUV54_14120).
7) Glycerone phosphate + D-Glyceraldehyde 3-phosphate <=> D-Fructose 1,6-bisphosphate. D-Fructose 1,6-bisphosphate <=> Glycerone phosphate + D-Glyceraldehyde 3-phosphate (R01068, EC 4.1.2.13). Catalysed by fructose-bisphosphate aldolase, class I: PUV54_04240.
8) D-Fructose 1,6-bisphosphate => D-Fructose 6-phosphate. D-Fructose 1,6-bisphosphate + H2O <=> D-Fructose 6-phosphate + Orthophosphate (R00762, EC 3.1.3.11). Catalysed by fructose-1,6-bisphosphatase II / sedoheptulose-1,7-bisphosphatase: glpX (PUV54_14435).

## Pyruvate oxidation, pyruvate => acetyl-CoA (module M00307, complete in this genome)
1) Pyruvate + Thiamin diphosphate => 2-(alpha-Hydroxyethyl)thiamine diphosphate. Pyruvate + Thiamin diphosphate <=> 2-(alpha-Hydroxyethyl)thiamine diphosphate + CO2 (R00014, EC 1.2.4.1). Catalysed by pyruvate dehydrogenase E1 component subunit alpha: pdhA (PUV54_15600); pyruvate dehydrogenase E1 component subunit beta: PUV54_13460.
2) 2-(alpha-Hydroxyethyl)thiamine diphosphate + Enzyme N6-(lipoyl)lysine <=> [Dihydrolipoyllysine-residue acetyltransferase] S-acetyldihydrolipoyllysine + Thiamin diphosphate (R03270, EC 1.2.4.1). Catalysed by pyruvate dehydrogenase E1 component subunit alpha: pdhA; pyruvate dehydrogenase E1 component subunit beta: PUV54_13460.
3) [Dihydrolipoyllysine-residue acetyltransferase] S-acetyldihydrolipoyllysine <=> Acetyl-CoA + Enzyme N6-(dihydrolipoyl)lysine. Acetyl-CoA + Enzyme N6-(dihydrolipoyl)lysine <=> CoA + [Dihydrolipoyllysine-residue acetyltransferase] S-acetyldihydrolipoyllysine (R02569, EC 2.3.1.12). Catalysed by pyruvate dehydrogenase E2 component (dihydrolipoyllysine-residue acetyltransferase): PUV54_13480.
Alternative to steps 1-3: Pyruvate => Acetyl-CoA. Pyruvate + CoA + NAD+ <=> Acetyl-CoA + CO2 + NADH + H+ (R00209, EC 1.2.1.104). Catalysed by pyruvate dehydrogenase E1 component subunit alpha: pdhA; pyruvate dehydrogenase E1 component subunit beta: PUV54_13460; dihydrolipoyl dehydrogenase: lpdA (PUV54_04400), lpdA (PUV54_10610), lpdA (PUV54_14255); pyruvate dehydrogenase E2 component (dihydrolipoyllysine-residue acetyltransferase): PUV54_13480. Alternatively: 2 Reduced ferredoxin + Acetyl-CoA + CO2 + 2 H+ <=> 2 Oxidized ferredoxin + Pyruvate + CoA (R01196, EC 1.2.7.11). Catalysed by 2-oxoglutarate/2-oxoacid ferredoxin oxidoreductase subunit alpha: PUV54_14605; 2-oxoglutarate/2-oxoacid ferredoxin oxidoreductase subunit beta: PUV54_14610.
4) Enzyme N6-(dihydrolipoyl)lysine <=> Enzyme N6-(lipoyl)lysine. Enzyme N6-(dihydrolipoyl)lysine + NAD+ <=> Enzyme N6-(lipoyl)lysine + NADH + H+ (R07618, EC 1.8.1.4). Catalysed by dihydrolipoyl dehydrogenase: lpdA.

## Glycolysis (Embden-Meyerhof pathway), glucose => pyruvate (module M00001, partly present)
1) alpha-D-Glucose => alpha-D-Glucose 6-phosphate. Reaction R01786 or R02189 or R09085. No gene is listed for this step.
2) alpha-D-Glucose 6-phosphate <=> D-Fructose 6-phosphate (R13199, EC 5.3.1.9). Catalysed by glucose-6-phosphate isomerase: pgi (PUV54_08425).
3) D-Fructose 6-phosphate => D-Fructose 1,6-bisphosphate. ATP + D-Fructose 6-phosphate <=> ADP + D-Fructose 1,6-bisphosphate (R00756, EC 2.7.1.11). Catalysed by 6-phosphofructokinase 2: PUV54_12730.
4) D-Fructose 1,6-bisphosphate <=> Glycerone phosphate + D-Glyceraldehyde 3-phosphate. Reaction R01068 (PUV54_04240), as in step 7 of module M00003.
5) Glycerone phosphate <=> D-Glyceraldehyde 3-phosphate. Reaction R01015 (tpiA), as in step 6 of module M00003.
6) D-Glyceraldehyde 3-phosphate <=> 3-Phospho-D-glyceroyl phosphate. Reaction R01061 (gap), as in step 5 of module M00003.
7) 3-Phospho-D-glyceroyl phosphate <=> 3-Phospho-D-glycerate. Reaction R01512 (PUV54_04245), as in step 4 of module M00003.
8) 3-Phospho-D-glycerate <=> 2-Phospho-D-glycerate. Reaction R01518 (gpmA), as in step 3 of module M00003.
9) 2-Phospho-D-glycerate <=> Phosphoenolpyruvate. Reaction R00658 (eno), as in step 2 of module M00003.
10) Phosphoenolpyruvate => Pyruvate. ATP + Pyruvate <=> ADP + Phosphoenolpyruvate (R00200, EC 2.7.1.40). Catalysed by pyruvate kinase: pyk (PUV54_00705).

## Further reactions
alpha-D-Glucose 6-phosphate <=> beta-D-Glucose 6-phosphate (R02739, EC 5.3.1.9). Catalysed by glucose-6-phosphate isomerase: pgi.
alpha-D-Glucose 6-phosphate <=> beta-D-Fructose 6-phosphate (R02740, EC 5.3.1.9). Catalysed by glucose-6-phosphate isomerase: pgi.
Pyruvate <=> Phosphoenolpyruvate. ATP + Pyruvate + Orthophosphate <=> AMP + Phosphoenolpyruvate + Diphosphate (R00206, EC 2.7.9.1). Catalysed by pyruvate, orthophosphate dikinase: ppdK (PUV54_10240).
Acetate => Acetyl-CoA. ATP + Acetate + CoA <=> AMP + Diphosphate + Acetyl-CoA (R00235, EC 6.2.1.1). Catalysed by acetyl-CoA synthetase: acs (PUV54_15570).
Acetaldehyde <=> Acetate. Acetaldehyde + NAD+ + H2O <=> Acetate + NADH + H+ (R00710, EC 1.2.1.3). Catalysed by aldehyde dehydrogenase (NAD+): PUV54_09115, PUV54_09380.
Ethanol <=> Acetaldehyde. Ethanol + NAD+ <=> Acetaldehyde + NADH + H+ (R00754, EC 1.1.1.1). Catalysed by S-(hydroxymethyl)glutathione dehydrogenase / alcohol dehydrogenase: PUV54_15500.
D-Glucose 1-phosphate <=> alpha-D-Glucose 6-phosphate (R00959, EC 5.4.2.2). Catalysed by phosphomannomutase / phosphoglucomutase: PUV54_12190.

## Modules complete in this genome
Glycolysis, core module involving three-carbon compounds (M00002)
Gluconeogenesis, oxaloacetate => fructose-6P (M00003)
Pyruvate oxidation, pyruvate => acetyl-CoA (M00307)
